Organism: Xenopus laevis. Proteins placed by automatic annotation (unreviewed entries).

Member: aldose 1-epimerase (EC 5.1.3.3). Genes: galm.L (A1L2T0)
  alpha-D-glucose = beta-D-glucose [RHEA:10264]
  alpha-D-galactose = beta-D-galactose [RHEA:28675]
Member: hexokinase (EC 2.7.1.1); glucokinase (EC 2.7.1.2). Genes: hk3.L (A1L2H2), hk1.L (Q6GQB4), Q9DDT4, LOC108697444 (A0A1L8FER1), LOC108696205 (A0A1L8FJQ1), hk3.S (A0A1L8GUZ3), hk2.S (A0A8J1MS16)
  D-glucose + ATP = D-glucose 6-phosphate + ADP + H(+) [RHEA:17825]
  a D-hexose + ATP = a D-hexose 6-phosphate + ADP + H(+) [RHEA:22740]
Member: hexokinase (EC 2.7.1.1); glucokinase (EC 2.7.1.2). Genes: hkdc1.S (A0A1L8GS61), hkdc1.L (A0A1L8H1E1), hk3.L (A0A8J0ULD5), hk3.S (A0A8J0UY60), LOC108710242 (A0A8J1MK71)
  D-glucose + ATP = D-glucose 6-phosphate + ADP + H(+) [RHEA:17825]
  a D-hexose + ATP = a D-hexose 6-phosphate + ADP + H(+) [RHEA:22740]
  D-fructose + ATP = D-fructose 6-phosphate + ADP + H(+) [RHEA:16125]
Member: hexokinase (EC 2.7.1.1); glucokinase (EC 2.7.1.2). Genes: gck.L (Q91753), gck.S (A0A8J0UZI5)
  D-glucose + ATP = D-glucose 6-phosphate + ADP + H(+) [RHEA:17825]
  a D-hexose + ATP = a D-hexose 6-phosphate + ADP + H(+) [RHEA:22740]
  D-fructose + ATP = D-fructose 6-phosphate + ADP + H(+) [RHEA:16125]
  D-mannose + ATP = D-mannose 6-phosphate + ADP + H(+) [RHEA:11028]
Other members. Genes: galm.L (A0A8J0Q4Z4), hk2.L (A0A8J0Q6E3), hk1.L (A0A8J0Q8R2)

Pathway: hexose metabolism (carbohydrate metabolism) in Xenopus laevis.
